UMP biosynthesis via de novo pathway in Sphingomonas xinjiangensis

Class: Pyrimidine metabolism. Proteins placed by automatic annotation (unreviewed entries).

Sub-pathway: (S)-dihydroorotate from bicarbonate
Step 1 of 3: carbamoyl-phosphate synthase (glutamine-hydrolyzing) (EC 6.3.5.5); glutaminase (EC 3.5.1.2). Genes: carA (FHT02_000291, A0A840Y9V7)
  hydrogencarbonate + L-glutamine + 2 ATP + H2O = carbamoyl phosphate + L-glutamate + 2 ADP + phosphate + 2 H(+) [RHEA:18633]
  L-glutamine + H2O = L-glutamate + NH4(+) [RHEA:15889]
Step 1 of 3: carbamoyl-phosphate synthase (glutamine-hydrolyzing) (EC 6.3.5.5); carbamoyl-phosphate synthase (ammonia) (EC 6.3.4.16). Genes: carB (FHT02_000293, A0A840Y716)
  hydrogencarbonate + L-glutamine + 2 ATP + H2O = carbamoyl phosphate + L-glutamate + 2 ADP + phosphate + 2 H(+) [RHEA:18633]
  hydrogencarbonate + NH4(+) + 2 ATP = carbamoyl phosphate + 2 ADP + phosphate + 2 H(+) [RHEA:18029]
Step 2 of 3: aspartate carbamoyltransferase (EC 2.1.3.2). Genes: pyrB (FHT02_000015, A0A840Y9T2)
  carbamoyl phosphate + L-aspartate = N-carbamoyl-L-aspartate + phosphate + H(+) [RHEA:20013]

Sub-pathway: orotate from (S)-dihydroorotate (quinone route)
Step 1 of 1: dihydroorotate dehydrogenase (quinone) (EC 1.3.5.2). Genes: pyrD (FHT02_001274, A0A840YL29)
  (S)-dihydroorotate + a quinone = orotate + a quinol [RHEA:30187]

Sub-pathway: UMP from orotate
Step 1 of 2: orotate phosphoribosyltransferase (EC 2.4.2.10). Genes: pyrE (FHT02_002660, A0A840YN00)
  orotidine 5'-phosphate + diphosphate = orotate + 5-phospho-alpha-D-ribose 1-diphosphate [RHEA:10380]
Step 2 of 2: orotidine-5'-phosphate decarboxylase (EC 4.1.1.23). Genes: pyrF (FHT02_000459, A0A840YPC2)
  orotidine 5'-phosphate + H(+) = UMP + CO2 [RHEA:11596]
